Cucsa.200410 targets
Cucumis sativus, PlantRegMap

Method: promoter scan with the factor's binding motif, no further support

Genes with the motif in their promoter (149):
Cucsa.007150, Cucsa.011650, Cucsa.015550, Cucsa.018020, Cucsa.019390, Cucsa.025370, Cucsa.036090, Cucsa.044690, Cucsa.044820, Cucsa.047030, Cucsa.048850, Cucsa.052110, Cucsa.053380, Cucsa.055380, Cucsa.058370, Cucsa.058660, Cucsa.059140, Cucsa.064410, Cucsa.066180, Cucsa.069320, Cucsa.073220, Cucsa.074390, Cucsa.075820, Cucsa.076430, Cucsa.083520,
Cucsa.083760, Cucsa.085820, Cucsa.085900, Cucsa.087040, Cucsa.089120, Cucsa.090570, Cucsa.092180, Cucsa.096290, Cucsa.096670, Cucsa.096790, Cucsa.097840, Cucsa.098900, Cucsa.099510, Cucsa.101680, Cucsa.104240, Cucsa.105320, Cucsa.107850, Cucsa.107880, Cucsa.108150, Cucsa.109890, Cucsa.113190, Cucsa.115600, Cucsa.118420, Cucsa.119170, Cucsa.124910,
Cucsa.126930, Cucsa.130670, Cucsa.136200, Cucsa.140620, Cucsa.141700, Cucsa.142240, Cucsa.142760, Cucsa.142790, Cucsa.143450, Cucsa.146800, Cucsa.146970, Cucsa.149350, Cucsa.149760, Cucsa.149870, Cucsa.158060, Cucsa.167030, Cucsa.167330, Cucsa.170830, Cucsa.177050, Cucsa.177250, Cucsa.182020, Cucsa.182200, Cucsa.184430, Cucsa.193200, Cucsa.198560,
Cucsa.198650, Cucsa.198770, Cucsa.199090, Cucsa.199910, Cucsa.199940, Cucsa.200410, Cucsa.201210, Cucsa.213590, Cucsa.224050, Cucsa.231390, Cucsa.232870, Cucsa.236060, Cucsa.239170, Cucsa.241080, Cucsa.242720, Cucsa.245850, Cucsa.251450, Cucsa.251800, Cucsa.252480, Cucsa.253590, Cucsa.257390, Cucsa.257810, Cucsa.261680, Cucsa.261750, Cucsa.272510,
Cucsa.275620, Cucsa.277350, Cucsa.280220, Cucsa.281030, Cucsa.282050, Cucsa.282650, Cucsa.284240, Cucsa.285420, Cucsa.289250, Cucsa.295130, Cucsa.296020, Cucsa.299530, Cucsa.299640, Cucsa.299650, Cucsa.300080, Cucsa.302600, Cucsa.303830, Cucsa.306660, Cucsa.310680, Cucsa.312780, Cucsa.313220, Cucsa.313260, Cucsa.316900, Cucsa.322660, Cucsa.327400,
Cucsa.328430, Cucsa.334790, Cucsa.337180, Cucsa.337450, Cucsa.338320, Cucsa.339710, Cucsa.340590, Cucsa.341110, Cucsa.350660, Cucsa.359310, Cucsa.360290, Cucsa.362560, Cucsa.365580, Cucsa.368700, Cucsa.370580, Cucsa.379410, Cucsa.382830, Cucsa.385780, Cucsa.392530, Cucsa.393640, Cucsa.393930, Cucsa.394260, Cucsa.395770, Cucsa.395840
